Galactose metabolism in Adhaeribacter radiodurans

Class: Carbohydrate metabolism. Proteins placed by automatic annotation (unreviewed entries).

Member: galactokinase (EC 2.7.1.6). Genes: galK (HUW48_01380, A0A7L7L1V0)
  alpha-D-galactose + ATP = alpha-D-galactose 1-phosphate + ADP + H(+) [RHEA:13553]
Member: UDP-glucose--hexose-1-phosphate uridylyltransferase (EC 2.7.7.12). Genes: HUW48_01385 (A0A7L7L1U9)
  alpha-D-galactose 1-phosphate + UDP-alpha-D-glucose = alpha-D-glucose 1-phosphate + UDP-alpha-D-galactose [RHEA:13989]
Member: UDP-glucose 4-epimerase (EC 5.1.3.2). Genes: galE (HUW48_25890, A0A7L7LFS6)
  UDP-alpha-D-glucose = UDP-alpha-D-galactose [RHEA:22168]
